jasmonoyl-L-isoleucine inactivation

Organism: Citrus sinensis
Source: SweetorangeCyc enzyme list, placed on PMN pathways by enzyme name (computationally predicted pathway/genome database)

Steps:
1. (+)-7-epi-jasmonoyl-L-isoleucine + NADPH + dioxygen + H+ => (+)-7-epi-12-hydroxyjasmonoyl-L-isoleucine + NADP+ + H2O (EC 1.14.13; RXN-12421)
   enzyme: jasmonoyl-L-amino acid 12-hydroxylase, encoded by ORANGE1.1G036030M.G, ORANGE1.1G038353M.G, ORANGE1.1G044032M.G, ORANGE1.1G047032M.G
2. (+)-7-epi-12-hydroxyjasmonoyl-L-isoleucine + a reduced [NADPH-hemoprotein reductase] + dioxygen => (+)-7-epi-12-oxojasmonoyl-L-isoleucine + an oxidized [NADPH-hemoprotein reductase] + 2 H2O (RXN-18479)
   no enzyme is linked to this step in the database
3. (+)-7-epi-12-oxojasmonoyl-L-isoleucine + a reduced [NADPH-hemoprotein reductase] + dioxygen => (+)-7-epi-12-hydroxy-12-oxojasmonoyl-L-isoleucine + H2O + an oxidized [NADPH-hemoprotein reductase] + H+ (RXN-18480)
   no enzyme is linked to this step in the database
4. (+)-7-epi-12-hydroxyjasmonoyl-L-isoleucine + H2O => cis-tuberonic acid + L-isoleucine (EC 3.5.1.127; RXN-18481)
   enzyme: jasmonoyl-L-isoleucine hydrolase, encoded by ORANGE1.1G013395M.G, ORANGE1.1G014449M.G, ORANGE1.1G045912M.G, ORANGE1.1G013076M.G, ORANGE1.1G013332M.G, ORANGE1.1G011407M.G
   follows step 1
5. UDP-α-D-glucose + cis-tuberonic acid => cis-tuberonic acid glucoside + UDP + H+ (EC 2.4.1.-; RXN-18482)
   no enzyme is linked to this step in the database
6. tuberonic acid + 3'-phosphoadenylyl-sulfate => adenosine 3',5'-bisphosphate + a 12-hydroxyjasmonate sulfate + H+ (EC 2.8.2; RXN-10451)
   enzyme: 12-hydroxyjasmonate sulfotransferase, encoded by ORANGE1.1G036194M.G, ORANGE1.1G045957M.G, ORANGE1.1G019118M.G, ORANGE1.1G048598M.G, ORANGE1.1G042173M.G
   follows step 4

Genes (15): ORANGE1.1G036030M.G, ORANGE1.1G038353M.G, ORANGE1.1G044032M.G, ORANGE1.1G047032M.G, ORANGE1.1G013395M.G, ORANGE1.1G014449M.G, ORANGE1.1G045912M.G, ORANGE1.1G013076M.G, ORANGE1.1G013332M.G, ORANGE1.1G011407M.G, ORANGE1.1G036194M.G, ORANGE1.1G045957M.G, ORANGE1.1G019118M.G, ORANGE1.1G048598M.G, ORANGE1.1G042173M.G

Identifier: PWY-7859
Pathway class: Metabolite Inactivation
Linked pathways: (+)-7-epi-jasmonoyl-L-isoleucine -> jasmonoyl-amino acid conjugates biosynthesis I
Expected taxonomic range: Viridiplantae
Expected taxonomic range: Viridiplantae
References: PMID 27459369, 17995915, 21576464, 25210037, 24467969, 12637544

Summary (from the reference record of this pathway):
Jasmonates, including the conjugate jasmonoyl-L-isoleucine (JA-ILe), are an important class of compounds, related to jasmonic acid, found in many, if not all, plant species. These compounds may participate in a number of biological processes including resistance to herbivores and some pathogens, senescence, reproductive development, and protection against ozone [PMID 16807821, 17513307, 19025383]. The hormonal action of jasmonate is controlled by the precise balance between its biosynthesis and inactivation. One of the main inactivation pathways is the oxidation of jasmonoyl-L-isoleucine at the C-12 position. Three successive oxidation steps, catalyzed by cytochromes P450 CYP94B3 and CYP94C1, can convert the compound to (+)-7-epi-12-hydroxyjasmonoyl-L-isoleucine (12-OHJA), (+)-7-epi-12-oxojasmonoyl-L-isoleucine and (+)-7-epi-12-hydroxy-12-oxojasmonoyl-L-isoleucine [PMID 22215670, 26164240]. The biological role of 12-OHJA is ambiguous. It has been shown to induce tuber formation in potatoes. It appears not to effect root growth and germination in tomato [PMID 17995915], although it does prompt distinct sets of transcriptional changes in that plant [PMID 17995915]. 12OH-JA-Ile is less effective than JA-Ile in promoting COI1-JAZ interaction, although it still maintains some activity as a receptor ligand [PMID 21576464]. 12COOH-JA-Ile, on the other hand, is completely inactive in promoting COI1-JAZ interaction [PMID 25210037]. A branching point exists at the level of (+)-7-epi-12-hydroxyjasmonoyl-L-isoleucine due to the action of hydrolases encoded by the ILL4 and ILL6 genes, which liberate the isoleucyl group, generating cis-tuberonic acid, which so far appears to be inactive. cis-tuberonic acid is known to be sulfated into a 12-hydroxyjasmonate sulfate (12-OHJA) [PMID 17995915] and glucosylated into cis-tuberonic acid glucoside [PMID 24467969]. No biological activity has been attributed to the sulfated 12-OHJA derivative. Unlike methyl JA, a 12-hydroxyjasmonate sulfate does not inhibit germination or root elongation in tomato seedlings [PMID 17995915]. Its fate is also not clear, but it is not likely to be a hydrolyzable storage form of hydroxyjasmonate because the Arabidopsis genome is not predicted to encode sulfatases [PMID 12637544].
